Lysine metabolism in Shewanella oneidensis MR 1
Subsystem of EMBL GEMs Shewanella oneidensis MR 1, a genome-scale metabolic model of Shewanella oneidensis MR 1. It holds 6 reactions and 4 genes.
The model file names no subsystems; reactions are grouped by the subsystem or pathway that their identifiers have in BiGG, VMH, KEGG or MetaCyc, so a group may be only a fragment of its pathway.

1. Lysine oxygenase, EC 1.13.12.2
   L-Lysine + O2 → CO2 + H+ + H2O + 5-Aminopentanamide  (cytosol)

2. APENTAMAH, EC 3.5.1.30
   H2O + 5-Aminopentanamide → 5-Aminopentanoate + Ammonia  (cytosol)

3. 5-aminopentanoate:2-oxoglutarate aminotransferase, EC 2.6.1.48
   2-Oxoglutarate + 5-Aminopentanoate ⇌ L-Glutamate + 5-Oxopentanoate  (cytosol)
   Genes: NP_716899.1

4. Glutarate-semialdehyde:NAD+ oxidoreductase, EC 1.2.1.20
   H2O + NAD+ + 5-Oxopentanoate → 2 H+ + NADH + Glutarate  (cytosol)
   Genes: NP_716898.1 or NP_717259.2

5. Glutaryl-CoA synthetase, EC 6.2.1.6
   ATP + CoA + Glutarate → ADP + Phosphate + Glutaryl-CoA  (cytosol)
   Genes: NP_717540.1

6. Glutaryl-CoA dehydrogenase (citosol), EC 1.3.99.7
   FAD + H+ + Glutaryl-CoA → Crotonoyl-CoA + CO2 + FADH2  (cytosol)